Organism: Punica granatum
Source: MapMan bin assignment (PLAZA 5.0)

NST-TPT group (37):
PGR004G2633 PGR031G0127 PGR031G0621 PGR031G0778 PGR031G1486 PGR031G1715 PGR031G2060 PGR031G2245 PGR042G0346 PGR042G1640 PGR042G3236 PGR042G3551 PGR042G3574 PGR042G3863 PGR044G0558 PGR044G1018 PGR044G1092 PGR044G1574 PGR044G2621 PGR083G1174 PGR083G1388 PGR083G2230 PGR083G2768 PGR083G2776 PGR102G0026
PGR102G0071 PGR102G0311 PGR102G0443 PGR102G0851 PGR102G1185 PGR102G1616 PGR119G1073 PGR119G1985 PGR119G2562 PGR142G0121 PGR142G3259 PGR142G4419

Nucleobase cation transporter (2):
PGR102G1113, PGR119G1585

Glutathione transporter (2):
PGR119G2227, PGR031G3127

Transporter (8):
PGR044G2019, PGR102G1227, PGR102G1423, PGR102G2563, PGR119G0172, PGR142G0146, PGR142G3265, PGR142G3300

Transporter (48):
PGR119G1130, PGR119G1271, PGR031G2419, PGR142G4350, PGR042G2150, PGR042G1131, PGR083G1746, PGR142G4110, PGR119G0333, PGR119G2078, PGR042G1905, PGR031G3826, PGR031G3134, PGR142G4105, PGR102G2167, PGR042G2737, PGR102G1235, PGR142G2382, PGR044G2254, PGR142G3383, PGR119G0793, PGR042G1876, PGR031G0228, PGR083G1145, PGR031G0216,
PGR042G2446, PGR042G0867, PGR142G4415, PGR119G0838, PGR004G0684, PGR142G2605, PGR119G0238, PGR142G0666, PGR044G0449, PGR031G1566, PGR042G0980, PGR083G0254, PGR042G3329, PGR031G1337, PGR102G0079, PGR031G0582, PGR083G1462, PGR044G0486, PGR004G0297, PGR042G3953, PGR119G2177, PGR004G2414, PGR119G2210

Organic cation transporter (13):
PGR083G2222, PGR042G0102, PGR142G3143, PGR042G2898, PGR042G3722, PGR031G2566, PGR042G0457, PGR042G0284, PGR031G3976, PGR042G2826, PGR083G1312, PGR042G0820, PGR042G2762

Transporter (6):
PGR044G1172, PGR044G1568, PGR083G0974, PGR142G2044, PGR142G3722, PGR142G4021

MapMan bin: Solute transport > carrier-mediated transport > DMT superfamily
Identifier: 24.2.1
Parent bin: Solute transport > carrier-mediated transport
Child terms with annotated genes: Solute transport > carrier-mediated transport > DMT superfamily > NST-TPT group (37); Solute transport > carrier-mediated transport > DMT superfamily > nucleobase cation transporter (UPS) (2); Solute transport > carrier-mediated transport > DMT superfamily > glutathione transporter (CLT) (2); Solute transport > carrier-mediated transport > DMT superfamily > solute transporter (NIPA) (8); Solute transport > carrier-mediated transport > DMT superfamily > solute transporter (UmamiT) (48); Solute transport > carrier-mediated transport > DMT superfamily > organic cation transporter (PUP) (13); Solute transport > carrier-mediated transport > DMT superfamily > solute transporter (TPPT) (6)
